# Lipid metabolism > lipid trafficking > endoplasmic reticulum-plasma membrane lipid transfer

Organism: Saccharum spontaneum
Source: MapMan bin assignment (PLAZA 5.0)

Lipid metabolism > lipid trafficking > endoplasmic reticulum-plasma membrane lipid transfer > lipid transfer protein (ORP3a) (4):
- Sspon.01G0051840-1C
- Sspon.01G0051840-1P
- Sspon.01G0051840-2D
- Sspon.01G0051840-2P

Lipid metabolism > lipid trafficking > endoplasmic reticulum-plasma membrane lipid transfer > endoplasmic reticulum-plasma membrane tethering protein (SYTa/b/c) (7):
Sspon.08G0003370-4D, Sspon.08G0003370-1A, Sspon.02G0009070-1A, Sspon.01G0015350-4D, Sspon.01G0015350-3C, Sspon.08G0003370-2B, Sspon.01G0015350-1A

Identifier: 5.8.1
Parent bin: Lipid metabolism > lipid trafficking
Child terms with annotated genes: Lipid metabolism > lipid trafficking > endoplasmic reticulum-plasma membrane lipid transfer > lipid transfer protein (ORP3a) (4); Lipid metabolism > lipid trafficking > endoplasmic reticulum-plasma membrane lipid transfer > endoplasmic reticulum-plasma membrane tethering protein (SYTa/b/c) (7)
